AGORA2 Enterobacter cloacae ERR2221114: Phenylalanine metabolism
Organism: Enterobacter cloacae ERR2221114
15 reactions and 17 genes.

1. 3-deoxy-D-arabino-heptulosonate 7-phosphate synthetase, EC 4.1.2.15
   D-Erythrose 4-phosphate + Water + Phosphoenolpyruvate => 2-Dehydro-3-deoxy-D-arabino-heptonate 7-phosphate + hydrogenphosphate  (cytosol)
   Genes: unknown genes and (ERR2221114.contigs.RAST.CDS.2343 or ERR2221114.contigs.RAST.CDS.4077 or ERR2221114.contigs.RAST.CDS.2607)

2. 3-dehydroquinate synthase, EC 4.2.3.4
   2-Dehydro-3-deoxy-D-arabino-heptonate 7-phosphate => 3-Dehydroquinate + hydrogenphosphate  (cytosol)
   Genes: ERR2221114.contigs.RAST.CDS.604

3. 3-dehydroquinate dehydratase, irreversible, EC 4.2.1.10
   3-Dehydroquinate => 3-Dehydroshikimate + Water  (cytosol)
   Genes: ERR2221114.contigs.RAST.CDS.1944

4. shikimate dehydrogenase, EC 1.1.1.25
   3-Dehydroshikimate + proton + Nicotinamide adenine dinucleotide phosphate - reduced <=> Nicotinamide adenine dinucleotide phosphate + Shikimate  (cytosol)
   Genes: ERR2221114.contigs.RAST.CDS.38

5. shikimate kinase, EC 2.7.1.71
   ATP + Shikimate => ADP + proton + Shikimate 5-phosphate  (cytosol)
   Genes: ERR2221114.contigs.RAST.CDS.603 or ERR2221114.contigs.RAST.CDS.3150

6. 3-phosphoshikimate 1-carboxyvinyltransferase, EC 2.5.1.19
   Phosphoenolpyruvate + Shikimate 5-phosphate <=> 5-O-(1-Carboxyvinyl)-3-phosphoshikimate + hydrogenphosphate  (cytosol)
   Genes: ERR2221114.contigs.RAST.CDS.2818

7. chorismate synthase, EC 4.2.3.5
   5-O-(1-Carboxyvinyl)-3-phosphoshikimate => chorismate + hydrogenphosphate  (cytosol)
   Genes: ERR2221114.contigs.RAST.CDS.3735

8. chorismate mutase, EC 5.4.99.5
   chorismate => Prephenate  (cytosol)

9. L-arogenate:2-oxoglutarate aminotransferase, EC 2.6.1.57
   L-Arogenate + Oxaloacetate <=> L-aspartate + Prephenate  (cytosol)
   Genes: ERR2221114.contigs.RAST.CDS.702

10. prephenate dehydratase, EC 4.2.1.51
   proton + Prephenate => Carbon dioxide + Water + keto-phenylpyruvate  (cytosol)
   Genes: ERR2221114.contigs.RAST.CDS.2604

11. Phenylalanine Transaminase, EC 2.6.1.1, 2.6.1.42, 2.6.1.5, 2.6.1.57, 2.6.1.58, 2.6.1.9
   2-Oxoglutarate + L-phenylalanine <=> L-glutamate + keto-phenylpyruvate  (cytosol)
   Genes: ERR2221114.contigs.RAST.CDS.702 or (unknown gene and ERR2221114.contigs.RAST.CDS.1421)

12. Phenylpropanoate Dioxygenase, EC 1.14.12.19
   proton + Nicotinamide adenine dinucleotide - reduced + O2 + Phenylpropanoate => cis-3-(3-carboxyethyl)-3,5-cyclohexadiene-1,2-diol + Nicotinamide adenine dinucleotide  (cytosol)
   Genes: unknown gene and ERR2221114.contigs.RAST.CDS.4468

13. Quinate:pyrroloquinoline-quinone 5-oxidoreductase, EC 1.1.99.25
   Pyrroloquinoline-quinone + Quinate => 3-Dehydroquinate + Reduced pyrroloquinoline-quinone  (cytosol)
   Genes: ERR2221114.contigs.RAST.CDS.2183

14. Phenylacetaldehyde:NAD+ Oxidoreductase Phenylalanine Metabolism Styrene Degradation, EC 1.2.1.5
   Water + Nicotinamide adenine dinucleotide + phenylacetaldehyde => 2 proton + Nicotinamide adenine dinucleotide - reduced + phenylacetate  (cytosol)
   Genes: ERR2221114.contigs.RAST.CDS.2571

15. Phenylacetate Coenzyme A Ligase, EC 6.2.1.30
   ATP + Coenzyme A + phenylacetate => AMP + phenylacetyl-CoA(4-) + Diphosphate  (cytosol)
   Genes: ERR2221114.contigs.RAST.CDS.2586

Genes: ERR2221114.contigs.RAST.CDS.3735, ERR2221114.contigs.RAST.CDS.2343, ERR2221114.contigs.RAST.CDS.4077, ERR2221114.contigs.RAST.CDS.2607, ERR2221114.contigs.RAST.CDS.604, ERR2221114.contigs.RAST.CDS.1944, ERR2221114.contigs.RAST.CDS.702, ERR2221114.contigs.RAST.CDS.2586, ERR2221114.contigs.RAST.CDS.1421, ERR2221114.contigs.RAST.CDS.2604, ERR2221114.contigs.RAST.CDS.4468, ERR2221114.contigs.RAST.CDS.2818, ERR2221114.contigs.RAST.CDS.2183, ERR2221114.contigs.RAST.CDS.38, ERR2221114.contigs.RAST.CDS.603, ERR2221114.contigs.RAST.CDS.3150, ERR2221114.contigs.RAST.CDS.2571